Disease: nonphotosensitive trichothiodystrophy 4
Species: Mus musculus
Database: Rat Genome Database disease ontology annotations
Description: A nonphotosensitive trichothiodystrophy that is characterized by brittle hair, short stature, decreased fertility and cognitive impairment without photosensitivity has material basis in mutations in the TTDN1 gene.
Identifier: DOID:0050528
Synonyms: MPLKIP-RELATED DISORDERS; nonphotosensitive trichothiodystrophy 1; Pollitt syndrome; trichorrhexis nodosa syndrome; trichothiodystrophy-neurocutaneous syndrome; trichothiodystrophy-neurotrichocutaneous syndrome of Pollitt
Parent terms: is a autosomal recessive disease; is a nonphotosensitive trichothiodystrophy
Evidence codes: ISO sequence orthology

Genes annotated directly (1):
- Mplkip (M-phase specific PLK1 intereacting protein): ISO from OMIM; ISO from ClinVar PMID:15645389
